Organism: Streptomyces candidus. Proteins placed by automatic annotation (unreviewed entries).

Sub-pathway: L-seryl-tRNA(Sec) from L-serine and tRNA(Sec)
Step 1 of 1: serine--tRNA ligase (EC 6.1.1.11). Genes: serS (HNQ79_003719, A0A7X0LRQ8)
  tRNA(Sec) + L-serine + ATP = L-seryl-tRNA(Sec) + AMP + diphosphate + H(+) [RHEA:42580]
  tRNA(Ser) + L-serine + ATP = L-seryl-tRNA(Ser) + AMP + diphosphate + H(+) [RHEA:12292]

Pathway: selenocysteinyl-tRNA(Sec) biosynthesis (aminoacyl-trna biosynthesis) in Streptomyces candidus.
